AGORA2 Bacteroides uniformis ERR1022271: Phenylalanine metabolism
Organism: Bacteroides uniformis ERR1022271
14 reactions and 14 genes.

1. 3-deoxy-D-arabino-heptulosonate 7-phosphate synthetase (DDPA), EC 4.1.2.15
   D-Erythrose 4-phosphate + Water + Phosphoenolpyruvate => 2-Dehydro-3-deoxy-D-arabino-heptonate 7-phosphate + hydrogenphosphate  (cytosol)
   Genes: ERR1022271.contigs.RAST.CDS.3582 and ERR1022271.contigs.RAST.CDS.2834 and unknown gene
   MetaNetX MNXR1486

2. 3-dehydroquinate synthase (DHQS), EC 4.2.3.4
   2-Dehydro-3-deoxy-D-arabino-heptonate 7-phosphate => 3-Dehydroquinate + hydrogenphosphate  (cytosol)
   Genes: ERR1022271.contigs.RAST.CDS.1766 or ERR1022271.contigs.RAST.CDS.3579
   MetaNetX MNXR1594

3. 3-dehydroquinate dehydratase, irreversible (DHQTi), EC 4.2.1.10
   3-Dehydroquinate => 3-Dehydroshikimate + Water  (cytosol)
   Genes: ERR1022271.contigs.RAST.CDS.1047
   MetaNetX MNXR55233

4. shikimate dehydrogenase (SHK3Dr), EC 1.1.1.25
   3-Dehydroshikimate + proton + Nicotinamide adenine dinucleotide phosphate - reduced <=> Nicotinamide adenine dinucleotide phosphate + Shikimate  (cytosol)
   Genes: ERR1022271.contigs.RAST.CDS.1834
   MetaNetX MNXR55917

5. shikimate kinase (SHKK), EC 2.7.1.71
   ATP + Shikimate => ADP + proton + Shikimate 5-phosphate  (cytosol)
   Genes: ERR1022271.contigs.RAST.CDS.2391
   MetaNetX MNXR4842

6. 3-phosphoshikimate 1-carboxyvinyltransferase (PSCVT), EC 2.5.1.19
   Phosphoenolpyruvate + Shikimate 5-phosphate <=> 5-O-(1-Carboxyvinyl)-3-phosphoshikimate + hydrogenphosphate  (cytosol)
   Genes: ERR1022271.contigs.RAST.CDS.4113
   MetaNetX MNXR4464

7. chorismate synthase (CHORS), EC 4.2.3.5
   5-O-(1-Carboxyvinyl)-3-phosphoshikimate => chorismate + hydrogenphosphate  (cytosol)
   Genes: ERR1022271.contigs.RAST.CDS.2974
   MetaNetX MNXR1160

8. chorismate mutase (CHORM), EC 5.4.99.5
   chorismate => Prephenate  (cytosol)
   MetaNetX MNXR1159

9. L-arogenate:2-oxoglutarate aminotransferase (LARGNAT), EC 2.6.1.57
   L-Arogenate + Oxaloacetate <=> L-aspartate + Prephenate  (cytosol)
   Genes: ERR1022271.contigs.RAST.CDS.2835 or ERR1022271.contigs.RAST.CDS.2364
   MetaNetX MNXR8691

10. prephenate dehydratase (PPNDH), EC 4.2.1.51
   proton + Prephenate => Carbon dioxide + Water + keto-phenylpyruvate  (cytosol)
   Genes: ERR1022271.contigs.RAST.CDS.2836
   MetaNetX MNXR4404

11. indolepyruvate ferredoxin oxidoreductase (phenylpyvurate) (IOR2), EC 1.2.7.8
   Coenzyme A + Oxidized ferredoxin + proton + keto-phenylpyruvate <=> Carbon dioxide + Reduced ferredoxin + phenylacetyl-CoA(4-)  (cytosol)

12. phenylacetate-CoA ligase (PACCOALr), EC 6.2.1.30
   ATP + Coenzyme A + phenylacetate <=> AMP + phenylacetyl-CoA(4-) + Diphosphate  (cytosol)

13. Phenylalanine Transaminase (PHETA1), EC 2.6.1.1, 2.6.1.42, 2.6.1.5, 2.6.1.57, 2.6.1.58, 2.6.1.9
   2-Oxoglutarate + L-phenylalanine <=> L-glutamate + keto-phenylpyruvate  (cytosol)
   Genes: ERR1022271.contigs.RAST.CDS.2835 or (ERR1022271.contigs.RAST.CDS.2364 and ERR1022271.contigs.RAST.CDS.399)
   Rhea 25155; KEGG R00694; MetaNetX MNXR102631

14. 4-hydroxy-2-oxopentanoate aldolase (HOPNTAL), EC 4.1.3.39
   4-Hydroxy-2-oxopentanoate => Acetaldehyde + Pyruvate  (cytosol)
   Genes: ERR1022271.contigs.RAST.CDS.3577
   MetaNetX MNXR2997